Menaquinone biosynthesis in Prevotella communis

Class: Quinol/quinone metabolism. Proteins placed by automatic annotation (unreviewed entries).

Sub-pathway: menaquinol from 1,4-dihydroxy-2-naphthoate
Step 1 of 2: 1,4-dihydroxy-2-naphthoate polyprenyltransferase (EC 2.5.1.74). Genes: menA (SAMN04487901_11580, A0A1H0KDD3)
  an all-trans-polyprenyl diphosphate + 1,4-dihydroxy-2-naphthoate + H(+) = a 2-demethylmenaquinol + CO2 + diphosphate [RHEA:26478]
Step 2 of 2: demethylmenaquinone methyltransferase (EC 2.1.1.163). Genes: menG (SAMN04487901_12527, A0A1G8C2D7)
  a 2-demethylmenaquinol + S-adenosyl-L-methionine = a menaquinol + S-adenosyl-L-homocysteine + H(+) [RHEA:42640]

Not placed at a step:
Member: 1,4-dihydroxy-2-naphthoyl-CoA synthase (EC 4.1.3.36). Genes: menB (SAMN04487901_105172, A0A1G7VCH8)
  2-succinylbenzoyl-CoA + H(+) = 1,4-dihydroxy-2-naphthoyl-CoA + H2O [RHEA:26562]
